YL32 (AGStecher/OMM12-Resource): isopropanol biosynthesis (engineered)
Organism: Enterocloster clostridioformis
5 reactions and 2 genes.

reaction | equation | compartment | EC | gene rule | PMID
rxn00178_c0: Acetyl-CoA:acetyl-CoA C-acetyltransferase | 2 Acetyl-CoA <=> CoA + Acetoacetyl-CoA | cytosol | 2.3.1.16, 2.3.1.9 | QQQ98115_1 or QQR01420_1 | -
rxn00874_c0: butanoyl-CoA:acetyl-CoA C-butanoyltransferase | Acetyl-CoA + Butyryl-CoA <=> CoA + 3-Oxohexanoyl-CoA | cytosol | 2.3.1.9, 2.3.1.16 | QQQ98115_1 | -
rxn05938_c0: pyruvate ferredoxin oxidoreductase | H+ + CO2 + Acetyl-CoA + 2 Reducedferredoxin <=> Pyruvate + CoA + 2 Oxidizedferredoxin | cytosol | 1.2.7.1, 1.2.7.2 | - | -
rxn10951_c0: PDH2 | 2 H+ + Pyruvate + FMN + CoA => CO2 + Acetyl-CoA + FMNH2 | cytosol | 1.2.7.1, 1.2.7.2 | - | -
rxn05940_c0: 2-oxobutanoate:ferredoxin 2-oxidoreductase (CoA-propionylating) | CoA + 2-Oxobutyrate + 2 Oxidizedferredoxin => H+ + CO2 + Propionyl-CoA + 2 Reducedferredoxin | cytosol | 1.2.7.1, 1.2.7.2 | - | -

Genes: QQQ98115_1, QQR01420_1